A KEGG organism pathway
Organism: Enterococcus innesii (Prokaryotes > Bacteria > Bacilli > Enterococcus)
Genes are placed on KEGG's reference pathway by orthology. The organism may not use every step.

[Reactions]
  Benzoyl phosphate => Benzoate. Benzoyl phosphate + H2O <=> Benzoate + Orthophosphate (R01421, EC 3.6.1.7). Catalysed by acylphosphatase: acyP (ENLAB_28660).
  Benzamide => Benzoate. Benzamide + H2O <=> Benzoate + Ammonia (R05590, EC 3.5.1.4). Catalysed by amidase: ENLAB_09680.

This pathway is Aminobenzoate degradation - Enterococcus innesii.
KEGG pathway eie00627
Class: Metabolism > Xenobiotics biodegradation and metabolism
